Pathway: Glycine, serine and threonine metabolism - Mariprofundus ferrinatatus
KEGG pathway mfn00260
Organism: Mariprofundus ferrinatatus (Prokaryotes > Bacteria > other Pseudomonadota > Mariprofundus)
Genes are placed on KEGG's reference pathway by orthology. The organism may not use every step.
Class: Metabolism > Amino acid metabolism

Serine is derived from 3-phospho-D-glycerate, an intermediate of glycolysis, and glycine is derived from serine. Threonine is an essential amino acid, which animals cannot synthesize. In bacteria and plants, threonine is derived from aspartate.

Threonine biosynthesis, aspartate => homoserine => threonine (module M00018, complete in this genome):
1. L-Aspartate => 4-Phospho-L-aspartate. ATP + L-Aspartate <=> ADP + 4-Phospho-L-aspartate (R00480, EC 2.7.2.4). Catalysed by aspartate kinase: Ga0123462_0342.
2. 4-Phospho-L-aspartate => L-Aspartate 4-semialdehyde. L-Aspartate 4-semialdehyde + Orthophosphate + NADP+ <=> 4-Phospho-L-aspartate + NADPH + H+ (R02291, EC 1.2.1.11). Catalysed by aspartate-semialdehyde dehydrogenase: Ga0123462_1309.
3. L-Aspartate 4-semialdehyde <=> L-Homoserine. L-Homoserine + NAD+ <=> L-Aspartate 4-semialdehyde + NADH + H+ (R01773, EC 1.1.1.3). Catalysed by homoserine dehydrogenase: Ga0123462_1359. Alternatively: L-Homoserine + NADP+ <=> L-Aspartate 4-semialdehyde + NADPH + H+ (R01775, EC 1.1.1.3). Catalysed by homoserine dehydrogenase: Ga0123462_1359.
4. L-Homoserine => O-Phospho-L-homoserine. ATP + L-Homoserine <=> ADP + O-Phospho-L-homoserine (R01771, EC 2.7.1.39). Catalysed by homoserine kinase type II: Ga0123462_0362.
5. O-Phospho-L-homoserine => L-Threonine. O-Phospho-L-homoserine + H2O <=> L-Threonine + Orthophosphate (R01466, EC 4.2.3.1). Catalysed by threonine synthase: Ga0123462_0398, Ga0123462_1358.

Serine biosynthesis, glycerate-3P => serine (module M00020, complete in this genome):
1. 3-Phospho-D-glycerate <=> 3-Phosphonooxypyruvate. 3-Phospho-D-glycerate + NAD+ <=> 3-Phosphonooxypyruvate + NADH + H+ (R01513, EC 1.1.1.95). Catalysed by D-3-phosphoglycerate dehydrogenase / 2-oxoglutarate reductase: Ga0123462_1163.
2. 3-Phosphonooxypyruvate <=> O-Phospho-L-serine. O-Phospho-L-serine + 2-Oxoglutarate <=> 3-Phosphonooxypyruvate + L-Glutamate (R04173, EC 2.6.1.52). Catalysed by phosphoserine aminotransferase: Ga0123462_1428.
3. O-Phospho-L-serine => L-Serine. O-Phospho-L-serine + H2O <=> L-Serine + Orthophosphate (R00582, EC 3.1.3.3). Catalysed by phosphoserine phosphatase: Ga0123462_0472.

Glycine cleavage system (module M00621, complete in this genome):
1. Glycine + Lipoylprotein <=> [Protein]-S8-aminomethyldihydrolipoyllysine + CO2 (R03425, EC 1.4.4.2). Catalysed by glycine cleavage system P protein (glycine dehydrogenase) subunit 1: Ga0123462_2196; glycine cleavage system P protein (glycine dehydrogenase) subunit 2: Ga0123462_2197.
2. [Protein]-S8-aminomethyldihydrolipoyllysine + Tetrahydrofolate <=> Dihydrolipoylprotein + 5,10-Methylenetetrahydrofolate + Ammonia (R04125, EC 2.1.2.10). Catalysed by glycine cleavage system T protein (aminomethyltransferase): Ga0123462_2194.
3. Dihydrolipoylprotein => Lipoylprotein. Dihydrolipoylprotein + NAD+ <=> Lipoylprotein + NADH + H+ (R03815, EC 1.8.1.4). Catalysed by dihydrolipoyl dehydrogenase: Ga0123462_0186.
4. From the substrate of step 2: Glycine + Tetrahydrofolate => Ammonia + 5,10-Methylenetetrahydrofolate. Glycine + Tetrahydrofolate + NAD+ <=> 5,10-Methylenetetrahydrofolate + Ammonia + CO2 + NADH + H+ (R01221, EC 1.4.1.27). Catalysed by glycine cleavage system P protein (glycine dehydrogenase) subunit 1: Ga0123462_2196; glycine cleavage system P protein (glycine dehydrogenase) subunit 2: Ga0123462_2197; dihydrolipoyl dehydrogenase: Ga0123462_0186; glycine cleavage system T protein (aminomethyltransferase): Ga0123462_2194; glycine cleavage system H protein: Ga0123462_2195.

Further reactions:
Glycine <=> L-Serine. 5,10-Methylenetetrahydrofolate + Glycine + H2O <=> Tetrahydrofolate + L-Serine (R00945, EC 2.1.2.1). Catalysed by glycine hydroxymethyltransferase: Ga0123462_1312.
L-Serine => Pyruvate. L-Serine <=> Pyruvate + Ammonia (R00220, EC 4.3.1.19). Catalysed by threonine dehydratase: Ga0123462_1238, Ga0123462_1591.
Glycine <=> Glyoxylate. Glycine + 2-Oxoglutarate <=> Glyoxylate + L-Glutamate (R00372, EC 2.6.1.44). Catalysed by alanine-glyoxylate transaminase / serine-glyoxylate transaminase / serine-pyruvate transaminase: Ga0123462_1326.
L-Threonine => 2-Oxobutanoate. L-Threonine <=> 2-Oxobutanoate + Ammonia (R00996, EC 4.3.1.19). Catalysed by threonine dehydratase: Ga0123462_1238, Ga0123462_1591.
L-Serine <=> Hydroxypyruvate. L-Serine + Pyruvate <=> Hydroxypyruvate + L-Alanine (R00585, EC 2.6.1.51). Catalysed by alanine-glyoxylate transaminase / serine-glyoxylate transaminase / serine-pyruvate transaminase: Ga0123462_1326.
L-Serine <=> Glycine. L-Serine + Glyoxylate <=> Hydroxypyruvate + Glycine (R00588, EC 2.6.1.45). Catalysed by alanine-glyoxylate transaminase / serine-glyoxylate transaminase / serine-pyruvate transaminase: Ga0123462_1326.
L-Serine => Phosphatidylserine. CDP-diacylglycerol + L-Serine <=> CMP + Phosphatidylserine (R01800, EC 2.7.8.8). Catalysed by CDP-diacylglycerol---serine O-phosphatidyltransferase: Ga0123462_0996.
L-Serine => L-Tryptophan. L-Serine + Indoleglycerol phosphate <=> L-Tryptophan + D-Glyceraldehyde 3-phosphate + H2O (R02722, EC 4.2.1.20). Catalysed by tryptophan synthase alpha chain: Ga0123462_2241; tryptophan synthase beta chain: Ga0123462_2240.
D-Glycerate => 3-Phospho-D-glycerate. ATP + D-Glycerate <=> ADP + 3-Phospho-D-glycerate (R01514, EC 2.7.1.31). Catalysed by D-glycerate 3-kinase: Ga0123462_1092.
2-Phospho-D-glycerate <=> 3-Phospho-D-glycerate (R01518, EC 5.4.2.12). Catalysed by 2,3-bisphosphoglycerate-independent phosphoglycerate mutase: Ga0123462_0328.

Compounds on the reference map, across all species:
CO2; Ammonia; Pyruvate; Glycine; Glyoxylate; L-Aspartate; L-Serine; L-Tryptophan; L-Cysteine; Tetrahydrofolate; 2-Oxobutanoate; Choline; 5,10-Methylenetetrahydrofolate; Hydroxypyruvate; L-Threonine; 3-Phospho-D-glycerate; Sarcosine; D-Glycerate; L-Homoserine; Creatine; 5-Aminolevulinate; L-Aspartate 4-semialdehyde; Methylglyoxal; Betaine aldehyde; Guanidinoacetate; 2-Phospho-D-glycerate; Betaine; D-Serine; 1,3-Diaminopropane; O-Phospho-L-serine; N,N-Dimethylglycine; O-Phospho-L-homoserine; [Protein]-S8-aminomethyldihydrolipoyllysine; Aminoacetone; Lipoylprotein; L-Cystathionine; Phosphatidylserine; Dihydrolipoylprotein; 4-Phospho-L-aspartate; (R)-1-Aminopropan-2-ol; 3-Phosphonooxypyruvate; L-2,4-Diaminobutanoate; L-2-Amino-3-oxobutanoic acid; L-Allothreonine; Ectoine; N(gamma)-Acetyldiaminobutyrate; 5-Hydroxyectoine; N(alpha)-Acetyl-L-2,4-diaminobutyrate; (2S,3S)-2-Acetamido-3-hydroxy-4-aminobutyrate; 4-Amino-L-allothreonine

Modules complete in this genome:
Serine biosynthesis, glycerate-3P => serine (M00020)
Threonine biosynthesis, aspartate => homoserine => threonine (M00018)
Glycine cleavage system (M00621)

Related pathways:
Glycolysis / Gluconeogenesis; Citrate cycle (TCA cycle); Purine metabolism; Alanine, aspartate and glutamate metabolism; Cysteine and methionine metabolism; Valine, leucine and isoleucine biosynthesis; Lysine biosynthesis; Arginine and proline metabolism; Cyanoamino acid metabolism; D-Amino acid metabolism; Glycerophospholipid metabolism; Pyruvate metabolism; Glyoxylate and dicarboxylate metabolism; Propanoate metabolism; Methane metabolism; Porphyrin metabolism; Sulfur metabolism
